Secondary metabolism > phenolics > p-coumaroyl-CoA biosynthesis
Physcomitrium patens, MapMan bin assignment (MapMan store resource 542)

Identifier: 9.2.1
Parent bin: Secondary metabolism > phenolics
Child terms with annotated genes: Secondary metabolism > phenolics > p-coumaroyl-CoA biosynthesis > phenylalanine ammonia lyase activity (24); Secondary metabolism > phenolics > p-coumaroyl-CoA biosynthesis > cinnamate 4-hydroxylase (C4H) (2); Secondary metabolism > phenolics > p-coumaroyl-CoA biosynthesis > p-coumarate:CoA ligase (4CL) (4)

Secondary metabolism > phenolics > p-coumaroyl-CoA biosynthesis > phenylalanine ammonia lyase activity (24):
- pp3c10_1490v3.1
- pp3c10_21810v3.1
- pp3c13_12190v3.1
- pp3c13_12640v3.1
- pp3c13_9000v3.1
- pp3c14_11870v3.1
- pp3c14_1310v3.1
- pp3c19_13690v3.1
- pp3c1_18830v3.1
- pp3c1_18940v3.1
- pp3c1_20910v3.1
- pp3c21_7640v3.1
- pp3c21_7670v3.1
- pp3c21_7680v3.1
- pp3c24_13110v3.1
- pp3c26_2420v3.1
- pp3c26_7990v3.1
- pp3c2_13250v3.1
- pp3c2_30610v3.1
- pp3c2_32330v3.1
- pp3c2_32410v3.1
- pp3c3_15470v3.1
- pp3c8_9940v3.1
- pp3c9_7690v3.1

Secondary metabolism > phenolics > p-coumaroyl-CoA biosynthesis > cinnamate 4-hydroxylase (C4H) (2):
pp3c25_10190v3.1, pp3c4_21680v3.1

Secondary metabolism > phenolics > p-coumaroyl-CoA biosynthesis > p-coumarate:CoA ligase (4CL) (4):
pp3c18_6360v3.1, pp3c19_13170v3.1, pp3c21_15460v3.1, pp3c22_15350v3.1
